One subsystem of EMBL GEMs Aquimarina spongiae DSM 22623, a genome-scale metabolic model of Aquimarina spongiae DSM 22623: 4 reactions and 4 genes.
The model file names no subsystems; reactions are grouped by the subsystem or pathway that their identifiers have in BiGG, VMH, KEGG or MetaCyc, so a group may be only a fragment of its pathway.

reaction | equation | compartment | EC | gene rule | PMID
Methylglyoxal synthase | Dihydroxyacetone phosphate => Methylglyoxal + Phosphate | cytosol | 4.2.3.3 | WP_073312552.1 (can also be spontaneous) | -
Aldose reductase (methylglyoxal) | H+ + Methylglyoxal + NADPH => Acetol + NADP+ | cytosol | 1.1.1.- | WP_073312608.1 | -
Lactoylglutathione lyase | Reduced glutathione + Methylglyoxal => (R)-S-Lactoylglutathione | cytosol | 4.4.1.5 | WP_073316464.1 | -
Hydroxyacylglutathione hydrolase | H2O + (R)-S-Lactoylglutathione => Reduced glutathione + H+ + D-Lactate | cytosol | 3.1.2.6 | WP_073318159.1 | -

Genes: WP_073312608.1, WP_073318159.1, WP_073316464.1, WP_073312552.1

Subsystem: Methylglyoxal Metabolism